AGORA2 Bacteroides uniformis ERR2230139: Transport, periplasmatic (part 2 of 2)
Organism: Bacteroides uniformis ERR2230139
258 reactions.

- Glycyl-L-tyrosine [extracellular space] ⇌ Glycyl-L-tyrosine [periplasm]. Glycyl-L-tyrosine diffusion extracellular to periplasm, no gene assigned.
- ATP [cytosol] + Glycyl-L-tyrosine [periplasm] + H2O [cytosol] → ADP [cytosol] + Glycyl-L-tyrosine [cytosol] + H+ [cytosol] + phosphate [cytosol]. Glycyl-L-tyrosine transport via ABC system, periplasmatic, no gene assigned.
- Guanosine [extracellular space] ⇌ Guanosine [periplasm]. Guanosine diffusion extracellular to periplasm, no gene assigned.
- Guanosine [periplasm] + H+ [periplasm] ⇌ Guanosine [cytosol] + H+ [cytosol]. Guanosine Transport in via Proton Symport Reversible, periplasmatic, no gene assigned.
- H2O [extracellular space] ⇌ H2O [periplasm]. Water diffusion extracellular to periplasm, no gene assigned.
- H2O [periplasm] ⇌ H2O [cytosol]. H2O Transport via Diffusion, periplasmatic, no gene assigned.
- Hydrogen [cytosol] ⇌ Hydrogen [periplasm]. hydrogen transport, periplasmatic, no gene assigned.
- Hydrogen [extracellular space] ⇌ Hydrogen [periplasm]. Hydrogen diffusion extracellular to periplasm, no gene assigned.
- ATP [cytosol] + H2O [cytosol] + Hg2+ [cytosol] → ADP [cytosol] + H+ [cytosol] + Hg2+ [periplasm] + phosphate [cytosol]. Mercury (Hg+2) ABC transporter, periplasmatic, no gene assigned.
- Hg2+ [extracellular space] ⇌ Hg2+ [periplasm]. Hg2+ diffusion extracellular to periplasm, no gene assigned.
- H+ [extracellular space] ⇌ H+ [periplasm]. proton diffusion extracellular to periplasm, no gene assigned.
- L-isoleucine [extracellular space] ⇌ L-isoleucine [periplasm]. L-isoleucine diffusion extracellular to periplasm, no gene assigned.
- ATP [cytosol] + H2O [cytosol] + L-isoleucine [periplasm] → ADP [cytosol] + H+ [cytosol] + L-isoleucine [cytosol] + phosphate [cytosol]. L-isoleucine transport via ABC system, periplasmatic, no gene assigned.
- Indole [extracellular space] ⇌ Indole [periplasm]. Indole diffusion extracellular to periplasm, no gene assigned.
- H+ [periplasm] + Indole [periplasm] ⇌ H+ [cytosol] + Indole [cytosol]. Indole transport via proton symport, reversible, periplasmatic, no gene assigned.
- Inosine [extracellular space] ⇌ Inosine [periplasm]. Inosine diffusion extracellular to periplasm, no gene assigned.
- H+ [periplasm] + Inosine [periplasm] ⇌ H+ [cytosol] + Inosine [cytosol]. Inosine Transport in via Proton Symport, Reversible, periplasmatic, no gene assigned.
- Chicory inulin [extracellular space] ⇌ Chicory inulin [periplasm]. Chicory inulin, 30 monosaccharide units (29 fru, 1 glc) on average diffusion extracellular to periplasm, no gene assigned.
- Isobutyrate, 2-Methylpropanoate [extracellular space] ⇌ Isobutyrate, 2-Methylpropanoate [periplasm]. Isobutyrate, 2-Methylpropanoate diffusion extracellular to periplasm, no gene assigned.
- H+ [periplasm] + Isobutyrate, 2-Methylpropanoate [periplasm] ⇌ H+ [cytosol] + Isobutyrate, 2-Methylpropanoate [cytosol]. Isobutyrate transport via proton symport, periplasmatic, no gene assigned.
- Isocaproate [extracellular space] ⇌ Isocaproate [periplasm]. Isocaproate diffusion extracellular to periplasm, no gene assigned.
- H+ [periplasm] + Isocaproate [periplasm] ⇌ H+ [cytosol] + Isocaproate [cytosol]. Isocaproate transport via proton symport, periplasmatic, no gene assigned.
- Isovalerate, 3-Methylbutanoate [extracellular space] ⇌ Isovalerate, 3-Methylbutanoate [periplasm]. Isovalerate, 3-Methylbutanoate diffusion extracellular to periplasm, no gene assigned.
- H+ [periplasm] + Isovalerate, 3-Methylbutanoate [periplasm] ⇌ H+ [cytosol] + Isovalerate, 3-Methylbutanoate [cytosol]. Isovalerate transport via proton symport, periplasmatic, no gene assigned.
- Kestopentaose (4 fru, 1 glc inulin-type fructo-oligosaccharide) [extracellular space] ⇌ Kestopentaose (4 fru, 1 glc inulin-type fructo-oligosaccharide) [periplasm]. Kestopentaose (4 fru, 1 glc inulin-type fructo-oligosaccharide) diffusion extracellular to periplasm, no gene assigned.
- Kestotetraose (3 fru, 1 glc inulin-type fructo-oligosaccharide) [extracellular space] ⇌ Kestotetraose (3 fru, 1 glc inulin-type fructo-oligosaccharide) [periplasm]. Kestotetraose (3 fru, 1 glc inulin-type fructo-oligosaccharide) diffusion extracellular to periplasm, no gene assigned.
- Kestose (2 fru, 1 glc inulin-type fructo-oligosaccharide) [extracellular space] ⇌ Kestose (2 fru, 1 glc inulin-type fructo-oligosaccharide) [periplasm]. Kestose (2 fru, 1 glc inulin-type fructo-oligosaccharide) diffusion extracellular to periplasm, no gene assigned.
- potassium [extracellular space] ⇌ potassium [periplasm]. potassium diffusion extracellular to periplasm, no gene assigned.
- potassium [periplasm] ⇌ potassium [cytosol]. potassium transport via uniport reversible (facilitated diffusion), periplasmatic, no gene assigned.
- H+ [periplasm] + potassium [cytosol] → H+ [cytosol] + potassium [periplasm]. potassium proton antiporter irreversible, periplasmatic, no gene assigned.
- D-lactate [extracellular space] ⇌ D-lactate [periplasm]. D-lactate diffusion extracellular to periplasm, no gene assigned.
- H+ [periplasm] + D-lactate [periplasm] ⇌ H+ [cytosol] + D-lactate [cytosol]. D-Lactate Transport via Proton Symport, periplasmatic, no gene assigned.
- Lactose [extracellular space] ⇌ Lactose [periplasm]. Lactose diffusion extracellular to periplasm, no gene assigned.
- ATP [cytosol] + H2O [cytosol] + Lactose [periplasm] → ADP [cytosol] + H+ [cytosol] + Lactose [cytosol] + phosphate [cytosol]. lactose transport via ABC system (import), periplasmatic, no gene assigned.
- L-leucine [extracellular space] ⇌ L-leucine [periplasm]. L-leucine diffusion extracellular to periplasm, no gene assigned.
- ATP [cytosol] + H2O [cytosol] + L-leucine [periplasm] → ADP [cytosol] + H+ [cytosol] + L-leucine [cytosol] + phosphate [cytosol]. L-leucine transport via ABC system, periplasmatic, no gene assigned.
- H+ [periplasm] + L-leucine [periplasm] ⇌ H+ [cytosol] + L-leucine [cytosol]. L-leucine reversible transport via proton symport, periplasmatic, no gene assigned.
- Lichenin from Icelandic moss [extracellular space] ⇌ Lichenin from Icelandic moss [periplasm]. Lichenin from Icelandic moss diffusion extracellular to periplasm, no gene assigned.
- Laminaribiose [extracellular space] ⇌ Laminaribiose [periplasm]. Laminaribiose diffusion extracellular to periplasm, no gene assigned.
- laminarin (n=30 repeat units, beta -1,3 glc) [extracellular space] ⇌ laminarin (n=30 repeat units, beta -1,3 glc) [periplasm]. laminarin (n=30 repeat units, beta -1,3 glc) diffusion extracellular to periplasm, no gene assigned.
- L-lysine [extracellular space] ⇌ L-lysine [periplasm]. L-lysine diffusion extracellular to periplasm, no gene assigned.
- H+ [periplasm] + L-lysine [cytosol] ⇌ H+ [cytosol] + L-lysine [periplasm]. L-lysine transport out via proton antiport reversible, periplasmatic, no gene assigned.
- maltotriose [extracellular space] ⇌ maltotriose [periplasm]. maltotriose diffusion extracellular to periplasm, no gene assigned.
- ATP [cytosol] + H2O [cytosol] + maltotriose [periplasm] → ADP [cytosol] + H+ [cytosol] + maltotriose [cytosol] + phosphate [cytosol]. Maltotriose transport via ABC system, periplasmatic (EC 3.6.3), no gene assigned.
- Maltose [extracellular space] ⇌ Maltose [periplasm]. Maltose diffusion extracellular to periplasm, no gene assigned.
- ATP [cytosol] + H2O [cytosol] + Maltose [periplasm] → ADP [cytosol] + H+ [cytosol] + Maltose [cytosol] + phosphate [cytosol]. maltose transport via ABC system, periplasmatic (EC 3.6.3.19), no gene assigned.
- mannotriose (beta-1,4) [extracellular space] ⇌ mannotriose (beta-1,4) [periplasm]. mannotriose (beta-1,4) diffusion extracellular to periplasm, no gene assigned.
- ATP [cytosol] + H2O [cytosol] + mannotriose (beta-1,4) [periplasm] → ADP [cytosol] + H+ [cytosol] + mannotriose (beta-1,4) [cytosol] + phosphate [cytosol]. mannotriose transport via ABC transporter, periplasmatic, no gene assigned.
- D-Mannose [extracellular space] ⇌ D-Mannose [periplasm]. D-Mannose diffusion extracellular to periplasm, no gene assigned.
- ATP [cytosol] + H2O [cytosol] + D-Mannose [periplasm] → ADP [cytosol] + H+ [cytosol] + D-Mannose [cytosol] + phosphate [cytosol]. mannose transport via ABC transporter, periplasmatic, no gene assigned.
- Melibiose [extracellular space] ⇌ Melibiose [periplasm]. Melibiose diffusion extracellular to periplasm, no gene assigned.
- ATP [cytosol] + H2O [cytosol] + Melibiose [periplasm] → ADP [cytosol] + H+ [cytosol] + Melibiose [cytosol] + phosphate [cytosol]. melibiose transport via ABC system (import), periplasmatic, no gene assigned.
- methanol [extracellular space] ⇌ methanol [periplasm]. methanol diffusion extracellular to periplasm, no gene assigned.
- methanol [periplasm] ⇌ methanol [cytosol]. Methanol Diffusion, periplasmatic, no gene assigned.
- L-methionyl-L-alanine [extracellular space] ⇌ L-methionyl-L-alanine [periplasm]. L-methionyl-L-alanine diffusion extracellular to periplasm, no gene assigned.
- ATP [cytosol] + H2O [cytosol] + L-methionyl-L-alanine [periplasm] → ADP [cytosol] + H+ [cytosol] + L-methionyl-L-alanine [cytosol] + phosphate [cytosol]. L-methionyl-L-alanine transport via ABC system, periplasmatic, no gene assigned.
- magnesium [extracellular space] ⇌ magnesium [periplasm]. magnesium diffusion extracellular to periplasm, no gene assigned.
- ATP [cytosol] + H2O [cytosol] + magnesium [periplasm] → ADP [cytosol] + H+ [cytosol] + magnesium [cytosol] + phosphate [cytosol]. magnesium transport via ABC system, periplasmatic, no gene assigned.
- Mn2+ [extracellular space] ⇌ Mn2+ [periplasm]. Mn2+ diffusion extracellular to periplasm, no gene assigned.
- H+ [periplasm] + Mn2+ [periplasm] → H+ [cytosol] + Mn2+ [cytosol]. manganese transport in via proton symport, periplasmatic, no gene assigned.
- Menaquinone 7 [extracellular space] ⇌ Menaquinone 7 [periplasm]. Menaquinone 7 diffusion extracellular to periplasm, no gene assigned.
- Menaquinone 7 [periplasm] → Menaquinone 7 [cytosol]. Menaquinone secretion (menaquinone 7), periplasmatic, no gene assigned.
- Sodium [extracellular space] ⇌ Sodium [periplasm]. Sodium diffusion extracellular to periplasm, no gene assigned.
- H+ [periplasm] + Sodium [cytosol] ⇌ H+ [cytosol] + Sodium [periplasm]. Sodium Proton Antiporter (H:Na Is 1:1), periplasmatic, no gene assigned.
- Ammonium [periplasm] ⇌ Ammonium [cytosol]. Transport of Ammonium ion, periplasmatic, no gene assigned.
- Ammonium [extracellular space] ⇌ Ammonium [periplasm]. Ammonium diffusion extracellular to periplasm, no gene assigned.
- O2 [periplasm] → O2 [cytosol]. O2 transport in via diffusion, periplasmatic, no gene assigned.
- O2 [extracellular space] ⇌ O2 [periplasm]. O2 diffusion extracellular to periplasm, no gene assigned.
- phenylacetate [extracellular space] ⇌ phenylacetate [periplasm]. phenylacetate diffusion extracellular to periplasm, no gene assigned.
- H+ [periplasm] + phenylacetate [periplasm] ⇌ H+ [cytosol] + phenylacetate [cytosol]. phenylacetate transport in via proton symporter, periplasmatic, no gene assigned.
- Lead [extracellular space] ⇌ Lead [periplasm]. Lead diffusion extracellular to periplasm, no gene assigned.
- ATP [cytosol] + H2O [cytosol] + Lead [cytosol] → ADP [cytosol] + H+ [cytosol] + Lead [periplasm] + phosphate [cytosol]. Lead (Pb+2) ABC transporter, periplasmatic, no gene assigned.
- Protoheme [extracellular space] ⇌ Protoheme [periplasm]. Protoheme diffusion extracellular to periplasm, no gene assigned.
- ATP [cytosol] + H2O [cytosol] + Protoheme [periplasm] → ADP [cytosol] + H+ [cytosol] + Protoheme [cytosol] + phosphate [cytosol]. Heme transport via ABC system, periplasmatic, no gene assigned.
- L-phenylalanine [extracellular space] ⇌ L-phenylalanine [periplasm]. L-phenylalanine diffusion extracellular to periplasm, no gene assigned.
- H+ [periplasm] + L-phenylalanine [periplasm] ⇌ H+ [cytosol] + L-phenylalanine [cytosol]. L-phenylalanine reversible transport via proton symport, periplasmatic, no gene assigned.
- ATP [cytosol] + H2O [cytosol] + phosphate [periplasm] → ADP [cytosol] + H+ [cytosol] + 2 phosphate [cytosol]. phosphate transport via ABC system, periplasmatic, no gene assigned.
- H+ [periplasm] + phosphate [periplasm] → H+ [cytosol] + phosphate [cytosol]. PIt6b irreversible, periplasmatic, no gene assigned.
- 3 Sodium [periplasm] + phosphate [periplasm] → 3 Sodium [cytosol] + phosphate [cytosol]. PIt7ir, periplasmatic, no gene assigned.
- phosphate [extracellular space] ⇌ phosphate [periplasm]. hydrogenphosphate diffusion extracellular to periplasm, no gene assigned.
- H+ [cytosol] + Propionate [cytosol] ⇌ H+ [periplasm] + Propionate [periplasm]. Propionate transport via proton symport reversible, periplasmatic, no gene assigned.
- Propionate [extracellular space] ⇌ Propionate [periplasm]. propionate diffusion extracellular to periplasm, no gene assigned.
- H+ [cytosol] + Diphosphate [cytosol] → H+ [periplasm] + Diphosphate [periplasm]. Diphosphate export via proton symport, periplasmatic, no gene assigned.
- Diphosphate [extracellular space] ⇌ Diphosphate [periplasm]. Diphosphate diffusion extracellular to periplasm, no gene assigned.
- D-Psicose [extracellular space] ⇌ D-Psicose [periplasm]. D-Psicose diffusion extracellular to periplasm, no gene assigned.
- ATP [cytosol] + H2O [cytosol] + D-Psicose [periplasm] → ADP [cytosol] + H+ [cytosol] + phosphate [cytosol] + D-Psicose [cytosol]. D-Psicose transport via ABC system, periplasmatic, no gene assigned.
- Putrescine [extracellular space] ⇌ Putrescine [periplasm]. Putrescine diffusion extracellular to periplasm, no gene assigned.
- ATP [cytosol] + H2O [cytosol] + Putrescine [periplasm] → ADP [cytosol] + H+ [cytosol] + phosphate [cytosol] + Putrescine [cytosol]. Putrescine-ABC transport, periplasmatic (EC 3.6.3.31), no gene assigned.
- pullulan (n=1200 repeat units, alpha-1,4 and alph-1,6 bounds) [extracellular space] ⇌ pullulan (n=1200 repeat units, alpha-1,4 and alph-1,6 bounds) [periplasm]. pullulan (n=1200 repeat units, alpha-1,4 and alph-1,6 bounds) diffusion extracellular to periplasm, no gene assigned.
- Raffinose [extracellular space] ⇌ Raffinose [periplasm]. Raffinose diffusion extracellular to periplasm, no gene assigned.
- ATP [cytosol] + H2O [cytosol] + Raffinose [periplasm] → ADP [cytosol] + H+ [cytosol] + phosphate [cytosol] + Raffinose [cytosol]. raffinose transport via ABC system (import), periplasmatic, no gene assigned.
- D-ribose [extracellular space] ⇌ D-ribose [periplasm]. D-ribose diffusion extracellular to periplasm, no gene assigned.
- ATP [cytosol] + H2O [cytosol] + D-ribose [periplasm] → ADP [cytosol] + H+ [cytosol] + phosphate [cytosol] + D-ribose [cytosol]. D-ribose transport via ABC system, periplasmatic (EC 3.6.3.17), no gene assigned.
- L-Rhamnose [extracellular space] ⇌ L-Rhamnose [periplasm]. L-Rhamnose diffusion extracellular to periplasm, no gene assigned.
- H+ [periplasm] + L-Rhamnose [periplasm] ⇌ H+ [cytosol] + L-Rhamnose [cytosol]. L-rhamnose transport via proton symport, periplasmatic, no gene assigned.
- L-serine [extracellular space] ⇌ L-serine [periplasm]. L-serine diffusion extracellular to periplasm, no gene assigned.
- H+ [periplasm] + L-serine [periplasm] ⇌ H+ [cytosol] + L-serine [cytosol]. L-serine reversible transport via proton symport, periplasmatic, no gene assigned.
- Siroheme [extracellular space] ⇌ Siroheme [periplasm]. Siroheme diffusion extracellular to periplasm, no gene assigned.
- ATP [cytosol] + H2O [cytosol] + Siroheme [periplasm] → ADP [cytosol] + H+ [cytosol] + phosphate [cytosol] + Siroheme [cytosol]. Siroheme transport via ABC system, periplasmatic, no gene assigned.
- sulfate [extracellular space] ⇌ sulfate [periplasm]. sulfate diffusion extracellular to periplasm, no gene assigned.
- H+ [periplasm] + sulfate [periplasm] ⇌ H+ [cytosol] + sulfate [cytosol]. sulfate transport in via proton symport, periplasmatic, no gene assigned.
- Spermidine [extracellular space] ⇌ Spermidine [periplasm]. Spermidine diffusion extracellular to periplasm, no gene assigned.
- ATP [cytosol] + H2O [cytosol] + Spermidine [periplasm] → ADP [cytosol] + H+ [cytosol] + phosphate [cytosol] + Spermidine [cytosol]. spermidine transport via ABC system, periplasmatic (EC 3.6.3.31), no gene assigned.
- Stachyose [extracellular space] ⇌ Stachyose [periplasm]. Stachyose diffusion extracellular to periplasm, no gene assigned.
- ATP [cytosol] + H2O [cytosol] + Stachyose [periplasm] → ADP [cytosol] + H+ [cytosol] + phosphate [cytosol] + Stachyose [cytosol]. stachyose transport via ABC system (import), periplasmatic, no gene assigned.
- Succinate [extracellular space] ⇌ Succinate [periplasm]. Succinate diffusion extracellular to periplasm, no gene assigned.
- H+ [periplasm] + Succinate [periplasm] ⇌ H+ [cytosol] + Succinate [cytosol]. succinate transport via proton symport, periplasmatic, no gene assigned.
- Sucrose [extracellular space] ⇌ Sucrose [periplasm]. Sucrose diffusion extracellular to periplasm, no gene assigned.
- H+ [periplasm] + Sucrose [periplasm] → H+ [cytosol] + Sucrose [cytosol]. sucrose transport in via proton symport, periplasmatic, no gene assigned.
- L-threonine [extracellular space] ⇌ L-threonine [periplasm]. L-threonine diffusion extracellular to periplasm, no gene assigned.
- H+ [periplasm] + L-threonine [periplasm] ⇌ H+ [cytosol] + L-threonine [cytosol]. L-threonine reversible transport via proton symport, periplasmatic, no gene assigned.
- Thymidine [extracellular space] ⇌ Thymidine [periplasm]. Thymidine diffusion extracellular to periplasm, no gene assigned.
- H+ [periplasm] + Thymidine [periplasm] ⇌ H+ [cytosol] + Thymidine [cytosol]. Thymidine Transport in via Proton Symport Reversible, periplasmatic, no gene assigned.
- L-tryptophan [extracellular space] ⇌ L-tryptophan [periplasm]. L-tryptophan diffusion extracellular to periplasm, no gene assigned.
- H+ [periplasm] + L-tryptophan [periplasm] ⇌ H+ [cytosol] + L-tryptophan [cytosol]. L-tryptophan reversible transport via proton symport, periplasmatic, no gene assigned.
- tetradecanoate (n-C14:0) [extracellular space] ⇌ tetradecanoate (n-C14:0) [periplasm]. tetradecanoate (n-C14:0) diffusion extracellular to periplasm, no gene assigned.
- H+ [periplasm] + tetradecanoate (n-C14:0) [periplasm] → H+ [cytosol] + tetradecanoate (n-C14:0) [cytosol]. Tetradecanoate transport via proton symport, periplasmatic, no gene assigned.
- Tyr-194 of apo-glycogenin protein (primer for glycogen synthesis) [extracellular space] ⇌ Tyr-194 of apo-glycogenin protein (primer for glycogen synthesis) [periplasm]. Tyr-194 of apo-glycogenin protein (primer for glycogen synthesis) diffusion extracellular to periplasm, no gene assigned.
- L-tyrosine [extracellular space] ⇌ L-tyrosine [periplasm]. L-tyrosine diffusion extracellular to periplasm, no gene assigned.
- H+ [periplasm] + L-tyrosine [periplasm] ⇌ H+ [cytosol] + L-tyrosine [cytosol]. L-tyrosine reversible transport via proton symport, periplasmatic, no gene assigned.
- Uridine [extracellular space] ⇌ Uridine [periplasm]. Uridine diffusion extracellular to periplasm, no gene assigned.
- H+ [periplasm] + Uridine [periplasm] ⇌ H+ [cytosol] + Uridine [cytosol]. Uridine Transport in via Proton Symport Reversible, periplasmatic, no gene assigned.
- L-valine [extracellular space] ⇌ L-valine [periplasm]. L-valine diffusion extracellular to periplasm, no gene assigned.
- ATP [cytosol] + H2O [cytosol] + L-valine [periplasm] → ADP [cytosol] + H+ [cytosol] + phosphate [cytosol] + L-valine [cytosol]. L-valine transport via ABC system, periplasmatic, no gene assigned.
- H+ [periplasm] + L-valine [periplasm] ⇌ H+ [cytosol] + L-valine [cytosol]. L-valine reversible transport via proton symport, periplasmatic, no gene assigned.
- Oat spelt xylan [extracellular space] ⇌ Oat spelt xylan [periplasm]. Oat spelt xylan, MW 79200 (DOI: 10.1002/masy.200551405) = 528 xyl_D diffusion extracellular to periplasm, no gene assigned.
- Xyloglucan [extracellular space] ⇌ Xyloglucan [periplasm]. Xyluglucan, PMID:16663672, Fry SC 1989. 600 glc_D, 360 xyl_D, 108 gal, 60 fuc_L, 6 arab_L diffusion extracellular to periplasm, no gene assigned.
- aldehydo-D-xylose [extracellular space] ⇌ aldehydo-D-xylose [periplasm]. aldehydo-D-xylose diffusion extracellular to periplasm, no gene assigned.
- ATP [cytosol] + H2O [cytosol] + aldehydo-D-xylose [periplasm] → ADP [cytosol] + H+ [cytosol] + phosphate [cytosol] + aldehydo-D-xylose [cytosol]. D-xylose transport via ABC system, periplasmatic, no gene assigned.
- aldehydo-D-xylose [periplasm] ⇌ aldehydo-D-xylose [cytosol]. D-Xylose Reversible Transport, periplasmatic, no gene assigned.
- Zinc [extracellular space] ⇌ Zinc [periplasm]. Zinc diffusion extracellular to periplasm, no gene assigned.
- ATP [cytosol] + H2O [cytosol] + Zinc [periplasm] → ADP [cytosol] + H+ [cytosol] + phosphate [cytosol] + Zinc [cytosol]. zinc transport via ABC system, periplasmatic (EC 3.6.3.5), no gene assigned.